Aminoacyl-tRNA biosynthesis - Aeromonas veronii B565
KEGG pathway avr00970
Organism: Aeromonas veronii B565 (Prokaryotes > Bacteria > other Gammaproteobacteria > Aeromonas)
Projected from a reference pathway through KEGG orthologs, so not all of it need apply to this organism.
Class: Genetic Information Processing > Translation

Reactions
  L-Tyrosine => L-Tyrosyl-tRNA(Tyr). ATP + L-Tyrosine + tRNA(Tyr) <=> AMP + Diphosphate + L-Tyrosyl-tRNA(Tyr) (R02918, EC 6.1.1.1). Catalysed by tyrosyl-tRNA synthetase: B565_0249, B565_3017.
  L-Alanine => L-Alanyl-tRNA. ATP + L-Alanine + tRNA(Ala) <=> AMP + Diphosphate + L-Alanyl-tRNA (R03038, EC 6.1.1.7). Catalysed by alanyl-tRNA synthetase: B565_3440, B565_3602.
  L-Arginine => L-Arginyl-tRNA(Arg). ATP + L-Arginine + tRNA(Arg) <=> AMP + Diphosphate + L-Arginyl-tRNA(Arg) (R03646, EC 6.1.1.19). Catalysed by arginyl-tRNA synthetase: B565_0101.
  L-Asparagine => L-Asparaginyl-tRNA(Asn). ATP + L-Asparagine + tRNA(Asn) <=> AMP + Diphosphate + L-Asparaginyl-tRNA(Asn) (R03648, EC 6.1.1.22). Catalysed by asparaginyl-tRNA synthetase: B565_2701.
  L-Cysteine => L-Cysteinyl-tRNA(Cys). ATP + L-Cysteine + tRNA(Cys) <=> AMP + Diphosphate + L-Cysteinyl-tRNA(Cys) (R03650, EC 6.1.1.16). Catalysed by cysteinyl-tRNA synthetase: B565_2424.
  L-Glutamine => Glutaminyl-tRNA. ATP + L-Glutamine + tRNA(Gln) <=> AMP + Diphosphate + Glutaminyl-tRNA (R03652, EC 6.1.1.18). Catalysed by glutaminyl-tRNA synthetase: B565_2667.
  Glycine => Glycyl-tRNA(Gly). ATP + Glycine + tRNA(Gly) <=> AMP + Diphosphate + Glycyl-tRNA(Gly) (R03654, EC 6.1.1.14). Catalysed by glycyl-tRNA synthetase alpha chain: B565_3944; glycyl-tRNA synthetase beta chain: B565_3945.
  L-Histidine => L-Histidyl-tRNA(His). ATP + L-Histidine + tRNA(His) <=> AMP + Diphosphate + L-Histidyl-tRNA(His) (R03655, EC 6.1.1.21). Catalysed by histidyl-tRNA synthetase: B565_2367.
  L-Isoleucine => L-Isoleucyl-tRNA(Ile). ATP + L-Isoleucine + tRNA(Ile) <=> AMP + Diphosphate + L-Isoleucyl-tRNA(Ile) (R03656, EC 6.1.1.5). Catalysed by isoleucyl-tRNA synthetase: B565_3473.
  L-Leucine => L-Leucyl-tRNA. ATP + L-Leucine + tRNA(Leu) <=> AMP + Diphosphate + L-Leucyl-tRNA (R03657, EC 6.1.1.4). Catalysed by leucyl-tRNA synthetase: B565_0903.
  L-Lysine => L-Lysyl-tRNA. ATP + L-Lysine + tRNA(Lys) <=> AMP + Diphosphate + L-Lysyl-tRNA (R03658, EC 6.1.1.6). Catalysed by lysyl-tRNA synthetase, class II: B565_0881.
  L-Methionine => L-Methionyl-tRNA. ATP + L-Methionine + tRNA(Met) <=> AMP + Diphosphate + L-Methionyl-tRNA (R03659, EC 6.1.1.10). Catalysed by methionyl-tRNA synthetase: B565_1898.
  L-Methionyl-tRNA + 10-Formyltetrahydrofolate <=> Tetrahydrofolate + N-Formylmethionyl-tRNA (R03940, EC 2.1.2.9). Catalysed by methionyl-tRNA formyltransferase: B565_3811.
  L-Phenylalanine => L-Phenylalanyl-tRNA(Phe). ATP + L-Phenylalanine + tRNA(Phe) <=> AMP + Diphosphate + L-Phenylalanyl-tRNA(Phe) (R03660, EC 6.1.1.20). Catalysed by phenylalanyl-tRNA synthetase alpha chain: B565_1918; phenylalanyl-tRNA synthetase beta chain: B565_1919.
  L-Proline => L-Prolyl-tRNA(Pro). ATP + L-Proline + tRNA(Pro) <=> AMP + Diphosphate + L-Prolyl-tRNA(Pro) (R03661, EC 6.1.1.15). Catalysed by prolyl-tRNA synthetase: B565_0582.
  L-Serine => L-Seryl-tRNA(Ser). ATP + L-Serine + tRNA(Ser) <=> AMP + Diphosphate + L-Seryl-tRNA(Ser) (R03662, EC 6.1.1.11). Catalysed by seryl-tRNA synthetase: Serine tRNA synthetase (B565_2274).
  L-Threonine => L-Threonyl-tRNA(Thr). ATP + L-Threonine + tRNA(Thr) <=> AMP + Diphosphate + L-Threonyl-tRNA(Thr) (R03663, EC 6.1.1.3). Catalysed by threonyl-tRNA synthetase: B565_1914.
  L-Tryptophan => L-Tryptophanyl-tRNA(Trp). ATP + L-Tryptophan + tRNA(Trp) <=> AMP + Diphosphate + L-Tryptophanyl-tRNA(Trp) (R03664, EC 6.1.1.2). Catalysed by tryptophanyl-tRNA synthetase: B565_0039, B565_0976.
  L-Valine => L-Valyl-tRNA(Val). ATP + L-Valine + tRNA(Val) <=> AMP + Diphosphate + L-Valyl-tRNA(Val) (R03665, EC 6.1.1.9). Catalysed by valyl-tRNA synthetase: B565_0259.
  L-Aspartate => L-Aspartyl-tRNA(Asp). tRNA(Asp) + L-Aspartate + ATP <=> L-Aspartyl-tRNA(Asp) + Diphosphate + AMP (R05577, EC 6.1.1.12). Catalysed by aspartyl-tRNA synthetase: B565_1385.
  L-Glutamate => L-Glutamyl-tRNA(Glu). tRNA(Glu) + L-Glutamate + ATP <=> L-Glutamyl-tRNA(Glu) + Diphosphate + AMP (R05578, EC 6.1.1.17). Catalysed by glutamyl-tRNA synthetase: B565_3277.
  L-Serine => L-Seryl-tRNA(Sec). ATP + L-Serine + tRNA(Sec) <=> AMP + Diphosphate + L-Seryl-tRNA(Sec) (R08218, EC 6.1.1.11). Catalysed by seryl-tRNA synthetase: Serine tRNA synthetase.
  L-Seryl-tRNA(Sec) => L-Selenocysteinyl-tRNA(Sec). L-Seryl-tRNA(Sec) + Selenophosphoric acid <=> L-Selenocysteinyl-tRNA(Sec) + Orthophosphate (R08219, EC 2.9.1.1). Catalysed by L-seryl-tRNA(Ser) seleniumtransferase: B565_0312, B565_2128.

Other genes on the map
  B565_t015: tRNA-Ala [K14218]
  B565_t022: tRNA-Ala [K14218]
  B565_t023: tRNA-Ala [K14218]
  B565_t024: tRNA-Ala [K14218]
  B565_t025: tRNA-Ala [K14218]
  B565_t026: tRNA-Ala [K14218]
  B565_t096: tRNA-Ala [K14218]
  B565_t099: tRNA-Ala [K14218]
  B565_t001: tRNA-Arg [K14219]
  B565_t056: tRNA-Arg [K14219]
  B565_t069: tRNA-Arg [K14219]
  B565_t084: tRNA-Arg [K14219]
  B565_t085: tRNA-Arg [K14219]
  B565_t086: tRNA-Arg [K14219]
  B565_t087: tRNA-Arg [K14219]
  B565_t013: tRNA-Asn [K14220]
  B565_t021: tRNA-Asn [K14220]
  B565_t042: tRNA-Asn [K14220]
  B565_t043: tRNA-Asn [K14220]
  B565_t048: tRNA-Asn [K14220]
  B565_t008: tRNA-Asp [K14221]
  B565_t016: tRNA-Asp [K14221]
  B565_t089: tRNA-Asp [K14221]
  B565_t098: tRNA-Asp [K14221]
  B565_t038: tRNA-Cys [K14222]
  B565_t061: tRNA-Cys [K14222]
  B565_t029: tRNA-Gln [K14223]
  B565_t030: tRNA-Gln [K14223]
  B565_t031: tRNA-Gln [K14223]
  B565_t033: tRNA-Gln [K14223]
  B565_t005: tRNA-Glu [K14224]
  B565_t007: tRNA-Glu [K14224]
  B565_t019: tRNA-Glu [K14224]
  B565_t075: tRNA-Glu [K14224]
  B565_t083: tRNA-Glu [K14224]
  B565_t090: tRNA-Glu [K14224]
  B565_t102: tRNA-Glu [K14224]
  B565_t037: tRNA-Gly [K14225]
  B565_t062: tRNA-Gly [K14225]
  B565_t066: tRNA-Gly [K14225]
  B565_t067: tRNA-Gly [K14225]
  B565_t072: tRNA-Gly [K14225]
  B565_t073: tRNA-Gly [K14225]
  B565_t074: tRNA-Gly [K14225]
  B565_t092: tRNA-Gly [K14225]
  B565_t002: tRNA-His [K14226]
  B565_t057: tRNA-His [K14226]
  B565_t014: tRNA-Ile [K14227]
  B565_t097: tRNA-Ile [K14227]
  B565_t100: tRNA-Ile [K14227]
  B565_t003: tRNA-Leu [K14228]
  B565_t009: tRNA-Leu [K14228]
  B565_t027: tRNA-Leu [K14228]
  B565_t060: tRNA-Leu [K14228]
  B565_t071: tRNA-Leu [K14228]
  B565_t077: tRNA-Leu [K14228]
  B565_t078: tRNA-Leu [K14228]
  B565_t079: tRNA-Leu [K14228]
  B565_t080: tRNA-Leu [K14228]
  B565_t081: tRNA-Leu [K14228]
  B565_t017: tRNA-Lys [K14229]
  B565_t028: tRNA-Met [K14230]
  B565_t032: tRNA-Met [K14230]
  B565_t045: tRNA-Met [K14230]
  B565_t046: tRNA-Met [K14230]
  B565_t047: tRNA-Met [K14230]
  B565_t070: tRNA-Met [K14230]
  B565_t076: tRNA-Met [K14230]
  B565_t010: tRNA-Phe [K14231]
  B565_t012: tRNA-Phe [K14231]
  B565_t020: tRNA-Phe [K14231]
  B565_t004: tRNA-Pro [K14232]
  B565_t006: tRNA-Pro [K14232]
  B565_t041: tRNA-Pro [K14232]
  B565_t055: tRNA-Pro [K14232]
  B565_t063: tRNA-Pro [K14232]
  B565_t040: tRNA-Ser [K14233]
  B565_t044: tRNA-Ser [K14233]
  B565_t058: tRNA-Ser [K14233]
  B565_t059: tRNA-Ser [K14233]
  B565_t068: tRNA-Ser [K14233]
  B565_t082: tRNA-Ser [K14233]
  B565_t088: tRNA-Ser [K14233]
  B565_t011: tRNA-Thr [K14234]
  B565_t039: tRNA-Thr [K14234]
  B565_t095: tRNA-Thr [K14234]
  B565_t101: tRNA-Thr [K14234]
  B565_t091: tRNA-Trp [K14235]
  B565_t094: tRNA-Trp [K14235]
  B565_t034: tRNA-Tyr [K14236]
  B565_t035: tRNA-Tyr [K14236]
  B565_t036: tRNA-Tyr [K14236]
  B565_t064: tRNA-Tyr [K14236]
  B565_t065: tRNA-Tyr [K14236]
  B565_t093: tRNA-Tyr [K14236]
  B565_t018: tRNA-Val [K14237]
  B565_t049: tRNA-Val [K14237]
  B565_t050: tRNA-Val [K14237]
  B565_t051: tRNA-Val [K14237]
  B565_t052: tRNA-Val [K14237]
  B565_t053: tRNA-Val [K14237]
  B565_t054: tRNA-Sec [K14238]
